Organism: Eragrostis tef
Source: PlantRegMap (part 3 of 3)
Method: promoter scan with the factor's binding motif, no further support

Genes with the motif in their promoter, continued:
maker-scaffold5661-augustus-gene-0.6, maker-scaffold5662-augustus-gene-0.31, maker-scaffold5668-snap-gene-0.38, maker-scaffold5681-snap-gene-0.34, maker-scaffold572-augustus-gene-2.26, maker-scaffold5727-augustus-gene-0.21, maker-scaffold573-snap-gene-0.28, maker-scaffold574-snap-gene-0.27, maker-scaffold5740-augustus-gene-0.14, maker-scaffold5744-snap-gene-0.35, maker-scaffold5753-augustus-gene-1.33, maker-scaffold5768-augustus-gene-1.29, maker-scaffold5780-augustus-gene-0.36, maker-scaffold5780-snap-gene-1.77, maker-scaffold5784-snap-gene-0.33, maker-scaffold5804-augustus-gene-2.12, maker-scaffold5814-augustus-gene-0.21, maker-scaffold5832-snap-gene-0.25, maker-scaffold5841-augustus-gene-2.41, maker-scaffold5841-snap-gene-2.49, maker-scaffold585-augustus-gene-1.45, maker-scaffold585-snap-gene-1.59, maker-scaffold586-snap-gene-0.39, maker-scaffold5879-snap-gene-0.18, maker-scaffold588-augustus-gene-0.31,
maker-scaffold5889-augustus-gene-0.29, maker-scaffold590-augustus-gene-0.37, maker-scaffold5900-augustus-gene-0.18, maker-scaffold5911-augustus-gene-0.26, maker-scaffold592-augustus-gene-1.31, maker-scaffold592-augustus-gene-1.33, maker-scaffold592-augustus-gene-1.36, maker-scaffold5931-augustus-gene-0.25, maker-scaffold599-augustus-gene-1.38, maker-scaffold599-snap-gene-1.40, maker-scaffold5996-augustus-gene-0.25, maker-scaffold6004-augustus-gene-0.46, maker-scaffold6006-augustus-gene-0.14, maker-scaffold6027-augustus-gene-0.17, maker-scaffold6031-snap-gene-0.69, maker-scaffold6033-snap-gene-0.28, maker-scaffold604-augustus-gene-1.31, maker-scaffold6040-augustus-gene-0.33, maker-scaffold6040-snap-gene-1.39, maker-scaffold6042-snap-gene-0.49, maker-scaffold6052-snap-gene-0.46, maker-scaffold6067-snap-gene-0.18, maker-scaffold6078-augustus-gene-1.39, maker-scaffold6083-snap-gene-0.24, maker-scaffold609-snap-gene-0.30,
maker-scaffold6096-augustus-gene-0.33, maker-scaffold610-augustus-gene-1.41, maker-scaffold610-augustus-gene-2.60, maker-scaffold6101-augustus-gene-0.18, maker-scaffold611-augustus-gene-0.16, maker-scaffold611-augustus-gene-0.18, maker-scaffold613-snap-gene-0.41, maker-scaffold613-snap-gene-0.44, maker-scaffold616-augustus-gene-0.38, maker-scaffold616-augustus-gene-1.33, maker-scaffold616-augustus-gene-1.35, maker-scaffold616-augustus-gene-2.44, maker-scaffold616-augustus-gene-2.49, maker-scaffold6162-augustus-gene-0.28, maker-scaffold6167-augustus-gene-1.23, maker-scaffold6183-snap-gene-0.20, maker-scaffold62-augustus-gene-0.32, maker-scaffold620-snap-gene-1.15, maker-scaffold6206-snap-gene-0.34, maker-scaffold6207-augustus-gene-0.28, maker-scaffold6209-snap-gene-0.5, maker-scaffold6229-snap-gene-1.35, maker-scaffold6231-augustus-gene-0.28, maker-scaffold6237-snap-gene-0.35, maker-scaffold624-augustus-gene-0.39,
maker-scaffold624-snap-gene-0.46, maker-scaffold6241-augustus-gene-0.29, maker-scaffold6243-snap-gene-0.55, maker-scaffold6255-snap-gene-0.40, maker-scaffold6256-augustus-gene-0.37, maker-scaffold6269-snap-gene-0.7, maker-scaffold627-snap-gene-0.39, maker-scaffold6283-augustus-gene-0.25, maker-scaffold6283-snap-gene-1.43, maker-scaffold629-augustus-gene-3.21, maker-scaffold629-snap-gene-0.36, maker-scaffold6334-snap-gene-0.20, maker-scaffold6345-snap-gene-0.43, maker-scaffold6351-snap-gene-0.50, maker-scaffold6355-augustus-gene-0.5, maker-scaffold6374-snap-gene-1.25, maker-scaffold6383-augustus-gene-0.32, maker-scaffold6385-augustus-gene-0.22, maker-scaffold6395-augustus-gene-0.4, maker-scaffold6397-snap-gene-0.12, maker-scaffold6398-augustus-gene-0.34, maker-scaffold6398-snap-gene-0.39, maker-scaffold64-augustus-gene-0.18, maker-scaffold640-snap-gene-0.28, maker-scaffold640-snap-gene-1.27,
maker-scaffold643-augustus-gene-0.39, maker-scaffold643-snap-gene-1.51, maker-scaffold6435-snap-gene-0.55, maker-scaffold6435-snap-gene-0.61, maker-scaffold6436-snap-gene-0.23, maker-scaffold6439-snap-gene-1.62, maker-scaffold6440-augustus-gene-0.17, maker-scaffold6445-augustus-gene-0.34, maker-scaffold6447-snap-gene-0.34, maker-scaffold6462-augustus-gene-0.17, maker-scaffold6476-augustus-gene-0.34, maker-scaffold6552-snap-gene-0.41, maker-scaffold6557-snap-gene-0.38, maker-scaffold6599-augustus-gene-0.14, maker-scaffold662-snap-gene-0.14, maker-scaffold6672-augustus-gene-1.11, maker-scaffold6703-augustus-gene-0.8, maker-scaffold6707-augustus-gene-0.23, maker-scaffold6734-snap-gene-0.37, maker-scaffold6736-snap-gene-1.31, maker-scaffold6736-snap-gene-1.32, maker-scaffold6774-augustus-gene-0.27, maker-scaffold6777-augustus-gene-0.48, maker-scaffold6785-snap-gene-0.18, maker-scaffold6799-snap-gene-0.33,
maker-scaffold6837-augustus-gene-0.24, maker-scaffold6837-snap-gene-0.32, maker-scaffold688-snap-gene-0.30, maker-scaffold6887-snap-gene-0.36, maker-scaffold6896-augustus-gene-0.8, maker-scaffold6911-augustus-gene-0.16, maker-scaffold6915-augustus-gene-0.33, maker-scaffold6915-snap-gene-0.41, maker-scaffold6918-augustus-gene-1.28, maker-scaffold6918-snap-gene-1.33, maker-scaffold692-snap-gene-1.22, maker-scaffold6947-snap-gene-0.39, maker-scaffold6950-augustus-gene-0.41, maker-scaffold6950-augustus-gene-1.37, maker-scaffold6973-augustus-gene-0.23, maker-scaffold6986-snap-gene-0.58, maker-scaffold6992-snap-gene-0.11, maker-scaffold700-augustus-gene-1.15, maker-scaffold7013-augustus-gene-0.30, maker-scaffold7022-snap-gene-0.13, maker-scaffold7030-augustus-gene-0.35, maker-scaffold7034-snap-gene-1.40, maker-scaffold7034-snap-gene-2.14, maker-scaffold7048-snap-gene-0.40, maker-scaffold7053-snap-gene-0.8,
maker-scaffold7069-snap-gene-0.33, maker-scaffold7076-snap-gene-0.30, maker-scaffold7085-snap-gene-0.47, maker-scaffold7091-augustus-gene-0.31, maker-scaffold7092-augustus-gene-0.9, maker-scaffold7109-snap-gene-0.33, maker-scaffold7112-snap-gene-0.34, maker-scaffold7136-augustus-gene-0.8, maker-scaffold7136-snap-gene-0.10, maker-scaffold714-snap-gene-1.56, maker-scaffold7154-snap-gene-0.19, maker-scaffold7161-augustus-gene-0.21, maker-scaffold7164-snap-gene-0.25, maker-scaffold7168-snap-gene-0.33, maker-scaffold7174-snap-gene-0.40, maker-scaffold7181-snap-gene-0.26, maker-scaffold7189-augustus-gene-0.16, maker-scaffold719-augustus-gene-0.33, maker-scaffold7192-augustus-gene-0.36, maker-scaffold72-augustus-gene-1.26, maker-scaffold7205-snap-gene-1.23, maker-scaffold7212-snap-gene-0.3, maker-scaffold722-augustus-gene-1.31, maker-scaffold7252-snap-gene-0.34, maker-scaffold7282-augustus-gene-0.50,
maker-scaffold7292-augustus-gene-0.31, maker-scaffold73-snap-gene-0.45, maker-scaffold7308-snap-gene-0.8, maker-scaffold7328-snap-gene-0.22, maker-scaffold733-augustus-gene-1.15, maker-scaffold7338-snap-gene-0.37, maker-scaffold7352-augustus-gene-1.25, maker-scaffold7375-snap-gene-0.14, maker-scaffold738-augustus-gene-1.35, maker-scaffold738-snap-gene-1.50, maker-scaffold7388-augustus-gene-1.36, maker-scaffold7388-snap-gene-0.62, maker-scaffold7388-snap-gene-1.47, maker-scaffold7401-augustus-gene-0.37, maker-scaffold7402-augustus-gene-0.25, maker-scaffold7405-augustus-gene-0.10, maker-scaffold7433-augustus-gene-0.33, maker-scaffold7449-augustus-gene-0.4, maker-scaffold7455-snap-gene-0.19, maker-scaffold746-augustus-gene-0.45, maker-scaffold7462-snap-gene-0.38, maker-scaffold747-augustus-gene-1.34, maker-scaffold7492-snap-gene-0.46, maker-scaffold7493-snap-gene-0.12, maker-scaffold7496-snap-gene-0.14,
maker-scaffold75-snap-gene-2.18, maker-scaffold750-augustus-gene-0.29, maker-scaffold7503-augustus-gene-0.18, maker-scaffold7505-augustus-gene-0.34, maker-scaffold7538-snap-gene-0.28, maker-scaffold754-snap-gene-0.32, maker-scaffold7549-snap-gene-0.29, maker-scaffold7573-augustus-gene-0.7, maker-scaffold759-snap-gene-0.37, maker-scaffold7591-snap-gene-1.48, maker-scaffold7613-augustus-gene-0.37, maker-scaffold7613-snap-gene-0.49, maker-scaffold7626-snap-gene-1.24, maker-scaffold7649-snap-gene-0.42, maker-scaffold766-snap-gene-0.50, maker-scaffold7662-snap-gene-1.21, maker-scaffold7685-augustus-gene-0.14, maker-scaffold7707-snap-gene-1.35, maker-scaffold7707-snap-gene-1.40, maker-scaffold7713-snap-gene-0.25, maker-scaffold773-augustus-gene-0.28, maker-scaffold775-snap-gene-0.20, maker-scaffold776-snap-gene-0.32, maker-scaffold7760-snap-gene-0.9, maker-scaffold7773-augustus-gene-0.32,
maker-scaffold779-snap-gene-0.33, maker-scaffold7790-augustus-gene-0.6, maker-scaffold7809-augustus-gene-0.23, maker-scaffold781-augustus-gene-2.34, maker-scaffold7822-snap-gene-0.35, maker-scaffold783-augustus-gene-1.47, maker-scaffold783-snap-gene-0.32, maker-scaffold784-snap-gene-0.38, maker-scaffold7842-augustus-gene-1.35, maker-scaffold7874-snap-gene-1.37, maker-scaffold7907-augustus-gene-0.6, maker-scaffold7927-augustus-gene-0.18, maker-scaffold7931-augustus-gene-0.26, maker-scaffold7931-snap-gene-1.47, maker-scaffold7931-snap-gene-2.21, maker-scaffold7933-augustus-gene-0.34, maker-scaffold7939-augustus-gene-0.24, maker-scaffold7968-snap-gene-0.32, maker-scaffold7971-snap-gene-0.21, maker-scaffold7989-augustus-gene-1.30, maker-scaffold7989-snap-gene-0.45, maker-scaffold8012-augustus-gene-1.38, maker-scaffold8012-snap-gene-1.44, maker-scaffold802-augustus-gene-0.23, maker-scaffold8020-augustus-gene-0.20,
maker-scaffold8020-snap-gene-0.26, maker-scaffold8051-snap-gene-0.19, maker-scaffold8066-augustus-gene-0.34, maker-scaffold8066-augustus-gene-0.37, maker-scaffold8066-augustus-gene-0.38, maker-scaffold8069-augustus-gene-0.11, maker-scaffold8093-augustus-gene-0.2, maker-scaffold8112-snap-gene-0.28, maker-scaffold8129-augustus-gene-0.15, maker-scaffold8131-augustus-gene-0.7, maker-scaffold8136-snap-gene-0.18, maker-scaffold815-augustus-gene-1.36, maker-scaffold8157-snap-gene-0.25, maker-scaffold816-snap-gene-1.50, maker-scaffold816-snap-gene-1.52, maker-scaffold8183-snap-gene-0.13, maker-scaffold8193-augustus-gene-0.19, maker-scaffold8200-snap-gene-0.10, maker-scaffold8200-snap-gene-0.9, maker-scaffold822-augustus-gene-1.46, maker-scaffold8225-snap-gene-0.42, maker-scaffold823-augustus-gene-0.8, maker-scaffold823-snap-gene-0.10, maker-scaffold8236-augustus-gene-1.10, maker-scaffold8242-augustus-gene-0.8,
maker-scaffold8243-snap-gene-0.10, maker-scaffold8259-snap-gene-0.29, maker-scaffold8261-snap-gene-0.34, maker-scaffold8270-augustus-gene-0.36, maker-scaffold8279-augustus-gene-0.32, maker-scaffold8281-augustus-gene-0.33, maker-scaffold8282-snap-gene-0.26, maker-scaffold830-augustus-gene-1.10, maker-scaffold8307-snap-gene-0.30, maker-scaffold832-augustus-gene-1.20, maker-scaffold8358-augustus-gene-0.18, maker-scaffold8358-snap-gene-0.23, maker-scaffold8403-augustus-gene-0.33, maker-scaffold8412-snap-gene-0.16, maker-scaffold8418-snap-gene-0.21, maker-scaffold8420-snap-gene-0.48, maker-scaffold843-augustus-gene-0.26, maker-scaffold847-snap-gene-0.32, maker-scaffold8492-augustus-gene-0.45, maker-scaffold850-augustus-gene-1.35, maker-scaffold8505-augustus-gene-0.23, maker-scaffold8574-snap-gene-0.18, maker-scaffold8601-snap-gene-0.41, maker-scaffold8604-augustus-gene-0.13, maker-scaffold8634-snap-gene-0.1,
maker-scaffold8654-augustus-gene-0.19, maker-scaffold867-augustus-gene-0.35, maker-scaffold869-snap-gene-0.34, maker-scaffold87-snap-gene-0.36, maker-scaffold876-augustus-gene-0.24, maker-scaffold8772-augustus-gene-0.17, maker-scaffold8772-snap-gene-0.26, maker-scaffold879-snap-gene-0.25, maker-scaffold8796-snap-gene-0.33, maker-scaffold880-augustus-gene-0.32, maker-scaffold880-snap-gene-1.34, maker-scaffold8800-augustus-gene-1.23, maker-scaffold882-snap-gene-1.52, maker-scaffold8825-snap-gene-0.39, maker-scaffold883-augustus-gene-1.41, maker-scaffold883-augustus-gene-4.50, maker-scaffold8878-augustus-gene-0.22, maker-scaffold889-augustus-gene-0.15, maker-scaffold8934-snap-gene-1.39, maker-scaffold8942-augustus-gene-0.12, maker-scaffold8987-snap-gene-0.20, maker-scaffold90-snap-gene-0.56, maker-scaffold90-snap-gene-1.68, maker-scaffold9013-augustus-gene-1.37, maker-scaffold902-augustus-gene-0.40,
maker-scaffold904-augustus-gene-0.34, maker-scaffold9107-augustus-gene-0.15, maker-scaffold9119-snap-gene-0.44, maker-scaffold9129-augustus-gene-0.8, maker-scaffold913-snap-gene-0.34, maker-scaffold9135-snap-gene-0.5, maker-scaffold9143-augustus-gene-0.44, maker-scaffold9165-snap-gene-0.1, maker-scaffold9167-augustus-gene-0.20, maker-scaffold9225-snap-gene-0.20, maker-scaffold9235-snap-gene-0.20, maker-scaffold925-snap-gene-2.40, maker-scaffold931-snap-gene-1.30, maker-scaffold9319-snap-gene-0.42, maker-scaffold9320-augustus-gene-0.29, maker-scaffold935-augustus-gene-0.28, maker-scaffold9364-augustus-gene-0.10, maker-scaffold937-snap-gene-0.51, maker-scaffold9387-snap-gene-0.34, maker-scaffold9388-snap-gene-0.24, maker-scaffold940-snap-gene-1.36, maker-scaffold941-augustus-gene-1.27, maker-scaffold941-augustus-gene-1.30, maker-scaffold9418-augustus-gene-0.31, maker-scaffold9423-augustus-gene-0.48,
maker-scaffold9472-augustus-gene-0.29, maker-scaffold9516-augustus-gene-0.53, maker-scaffold9544-snap-gene-0.31, maker-scaffold9587-snap-gene-0.23, maker-scaffold960-augustus-gene-0.22, maker-scaffold960-augustus-gene-1.29, maker-scaffold9611-augustus-gene-0.24, maker-scaffold9640-augustus-gene-0.29, maker-scaffold9656-augustus-gene-0.7, maker-scaffold9684-augustus-gene-0.9, maker-scaffold9716-snap-gene-0.19, maker-scaffold973-augustus-gene-3.36, maker-scaffold9749-augustus-gene-0.10, maker-scaffold9768-augustus-gene-0.33, maker-scaffold977-augustus-gene-0.31, maker-scaffold9786-augustus-gene-0.32, maker-scaffold981-snap-gene-2.48, maker-scaffold9812-snap-gene-0.10, maker-scaffold9823-snap-gene-0.16, maker-scaffold983-augustus-gene-0.33, maker-scaffold9872-snap-gene-0.32, maker-scaffold9878-snap-gene-0.13, maker-scaffold988-snap-gene-1.48, maker-scaffold99-augustus-gene-2.37, maker-scaffold990-augustus-gene-0.32,
maker-scaffold9918-augustus-gene-0.26, maker-scaffold9926-snap-gene-0.61, maker-scaffold9953-snap-gene-0.13, maker-scaffold9975-augustus-gene-0.43, maker-scaffold9992-snap-gene-0.43, snap_masked-C8480515-abinit-gene-0.0, snap_masked-C8486335-abinit-gene-0.1, snap_masked-scaffold10048-abinit-gene-0.19, snap_masked-scaffold10090-abinit-gene-0.5, snap_masked-scaffold1015-abinit-gene-0.5, snap_masked-scaffold10161-abinit-gene-0.24, snap_masked-scaffold10273-abinit-gene-0.13, snap_masked-scaffold10297-abinit-gene-0.16, snap_masked-scaffold1030-abinit-gene-0.18, snap_masked-scaffold10373-abinit-gene-0.1, snap_masked-scaffold1057-abinit-gene-2.21, snap_masked-scaffold10579-abinit-gene-0.13, snap_masked-scaffold1062-abinit-gene-3.23, snap_masked-scaffold1084-abinit-gene-1.18, snap_masked-scaffold1088-abinit-gene-0.3, snap_masked-scaffold10896-abinit-gene-0.26, snap_masked-scaffold11043-abinit-gene-0.8, snap_masked-scaffold1108-abinit-gene-0.18, snap_masked-scaffold11161-abinit-gene-0.2, snap_masked-scaffold11477-abinit-gene-0.10,
snap_masked-scaffold11704-abinit-gene-0.5, snap_masked-scaffold1188-abinit-gene-0.11, snap_masked-scaffold11949-abinit-gene-0.4, snap_masked-scaffold1197-abinit-gene-0.30, snap_masked-scaffold1211-abinit-gene-0.27, snap_masked-scaffold1219-abinit-gene-0.18, snap_masked-scaffold1325-abinit-gene-1.34, snap_masked-scaffold1327-abinit-gene-5.17, snap_masked-scaffold1334-abinit-gene-0.25, snap_masked-scaffold1346-abinit-gene-4.9, snap_masked-scaffold1425-abinit-gene-0.19, snap_masked-scaffold1438-abinit-gene-0.17, snap_masked-scaffold1510-abinit-gene-1.22, snap_masked-scaffold1515-abinit-gene-0.14, snap_masked-scaffold15732-abinit-gene-0.12, snap_masked-scaffold1599-abinit-gene-1.10, snap_masked-scaffold1639-abinit-gene-1.10, snap_masked-scaffold16561-abinit-gene-0.3, snap_masked-scaffold17871-abinit-gene-0.0, snap_masked-scaffold1811-abinit-gene-0.14, snap_masked-scaffold1813-abinit-gene-0.12, snap_masked-scaffold1882-abinit-gene-1.14, snap_masked-scaffold194-abinit-gene-0.25, snap_masked-scaffold1945-abinit-gene-0.29, snap_masked-scaffold20108-abinit-gene-0.2,
snap_masked-scaffold2045-abinit-gene-0.16, snap_masked-scaffold21-abinit-gene-0.27, snap_masked-scaffold2116-abinit-gene-0.21, snap_masked-scaffold2117-abinit-gene-1.11, snap_masked-scaffold2121-abinit-gene-1.19, snap_masked-scaffold21404-abinit-gene-0.1, snap_masked-scaffold21459-abinit-gene-0.5, snap_masked-scaffold2162-abinit-gene-0.25, snap_masked-scaffold2176-abinit-gene-0.21, snap_masked-scaffold2194-abinit-gene-0.19, snap_masked-scaffold22-abinit-gene-1.17, snap_masked-scaffold2236-abinit-gene-1.37, snap_masked-scaffold2301-abinit-gene-1.23, snap_masked-scaffold2312-abinit-gene-0.18, snap_masked-scaffold2320-abinit-gene-0.25, snap_masked-scaffold2321-abinit-gene-0.21, snap_masked-scaffold2360-abinit-gene-3.4, snap_masked-scaffold2371-abinit-gene-0.25, snap_masked-scaffold2393-abinit-gene-0.21, snap_masked-scaffold2400-abinit-gene-1.27, snap_masked-scaffold2406-abinit-gene-0.11, snap_masked-scaffold2443-abinit-gene-3.26, snap_masked-scaffold2443-abinit-gene-3.38, snap_masked-scaffold2443-abinit-gene-4.17, snap_masked-scaffold2452-abinit-gene-1.37,
snap_masked-scaffold25-abinit-gene-0.22, snap_masked-scaffold2543-abinit-gene-0.3, snap_masked-scaffold2617-abinit-gene-0.36, snap_masked-scaffold2654-abinit-gene-0.25, snap_masked-scaffold2705-abinit-gene-0.17, snap_masked-scaffold2707-abinit-gene-0.17, snap_masked-scaffold2722-abinit-gene-0.15, snap_masked-scaffold282-abinit-gene-0.20, snap_masked-scaffold2840-abinit-gene-1.37, snap_masked-scaffold2981-abinit-gene-1.26, snap_masked-scaffold3096-abinit-gene-0.16, snap_masked-scaffold3167-abinit-gene-1.34, snap_masked-scaffold3173-abinit-gene-0.23, snap_masked-scaffold3180-abinit-gene-1.22, snap_masked-scaffold3258-abinit-gene-0.17, snap_masked-scaffold330-abinit-gene-0.14, snap_masked-scaffold3349-abinit-gene-0.17, snap_masked-scaffold3349-abinit-gene-0.18, snap_masked-scaffold3400-abinit-gene-3.22, snap_masked-scaffold342-abinit-gene-0.7, snap_masked-scaffold345-abinit-gene-1.16, snap_masked-scaffold3521-abinit-gene-0.9, snap_masked-scaffold3524-abinit-gene-1.24, snap_masked-scaffold3541-abinit-gene-1.35, snap_masked-scaffold356-abinit-gene-0.13,
snap_masked-scaffold3616-abinit-gene-0.21, snap_masked-scaffold3701-abinit-gene-0.16, snap_masked-scaffold372-abinit-gene-2.13, snap_masked-scaffold3722-abinit-gene-0.26, snap_masked-scaffold3774-abinit-gene-2.30, snap_masked-scaffold3814-abinit-gene-0.9, snap_masked-scaffold3851-abinit-gene-1.16, snap_masked-scaffold3856-abinit-gene-0.16, snap_masked-scaffold3865-abinit-gene-0.22, snap_masked-scaffold3866-abinit-gene-1.10, snap_masked-scaffold3991-abinit-gene-0.4, snap_masked-scaffold4076-abinit-gene-0.29, snap_masked-scaffold4140-abinit-gene-0.16, snap_masked-scaffold4210-abinit-gene-0.23, snap_masked-scaffold433-abinit-gene-2.42, snap_masked-scaffold4391-abinit-gene-0.14, snap_masked-scaffold4407-abinit-gene-0.13, snap_masked-scaffold4546-abinit-gene-0.18, snap_masked-scaffold4546-abinit-gene-0.25, snap_masked-scaffold4599-abinit-gene-0.23, snap_masked-scaffold4755-abinit-gene-0.22, snap_masked-scaffold4798-abinit-gene-2.30, snap_masked-scaffold4866-abinit-gene-0.22, snap_masked-scaffold4919-abinit-gene-0.30, snap_masked-scaffold4940-abinit-gene-0.17,
snap_masked-scaffold4982-abinit-gene-0.36, snap_masked-scaffold5081-abinit-gene-0.18, snap_masked-scaffold5081-abinit-gene-1.14, snap_masked-scaffold5121-abinit-gene-0.24, snap_masked-scaffold547-abinit-gene-1.13, snap_masked-scaffold5477-abinit-gene-1.1, snap_masked-scaffold5486-abinit-gene-0.11, snap_masked-scaffold5565-abinit-gene-0.24, snap_masked-scaffold560-abinit-gene-0.16, snap_masked-scaffold5600-abinit-gene-1.32, snap_masked-scaffold5619-abinit-gene-0.32, snap_masked-scaffold572-abinit-gene-2.25, snap_masked-scaffold5804-abinit-gene-1.19, snap_masked-scaffold585-abinit-gene-2.10, snap_masked-scaffold5973-abinit-gene-0.20, snap_masked-scaffold6229-abinit-gene-1.20, snap_masked-scaffold6229-abinit-gene-1.23, snap_masked-scaffold6231-abinit-gene-0.20, snap_masked-scaffold6283-abinit-gene-0.17, snap_masked-scaffold6418-abinit-gene-0.34, snap_masked-scaffold660-abinit-gene-0.10, snap_masked-scaffold676-abinit-gene-0.30, snap_masked-scaffold6847-abinit-gene-1.10, snap_masked-scaffold7005-abinit-gene-0.19, snap_masked-scaffold7019-abinit-gene-0.13,
snap_masked-scaffold7058-abinit-gene-0.10, snap_masked-scaffold707-abinit-gene-0.20, snap_masked-scaffold7131-abinit-gene-1.4, snap_masked-scaffold7167-abinit-gene-0.18, snap_masked-scaffold7192-abinit-gene-0.31, snap_masked-scaffold7408-abinit-gene-0.14, snap_masked-scaffold7408-abinit-gene-0.29, snap_masked-scaffold759-abinit-gene-0.29, snap_masked-scaffold7631-abinit-gene-1.23, snap_masked-scaffold7707-abinit-gene-0.15, snap_masked-scaffold8133-abinit-gene-0.4, snap_masked-scaffold8204-abinit-gene-0.6, snap_masked-scaffold8228-abinit-gene-0.28, snap_masked-scaffold8249-abinit-gene-0.13, snap_masked-scaffold8249-abinit-gene-0.6, snap_masked-scaffold8249-abinit-gene-0.9, snap_masked-scaffold826-abinit-gene-1.14, snap_masked-scaffold8262-abinit-gene-0.25, snap_masked-scaffold8455-abinit-gene-0.10, snap_masked-scaffold8478-abinit-gene-0.29, snap_masked-scaffold8478-abinit-gene-0.30, snap_masked-scaffold8879-abinit-gene-0.19, snap_masked-scaffold9024-abinit-gene-0.9, snap_masked-scaffold925-abinit-gene-1.32, snap_masked-scaffold925-abinit-gene-4.4,
snap_masked-scaffold9418-abinit-gene-0.22, snap_masked-scaffold9579-abinit-gene-1.7

Regulon: maker-scaffold2244-snap-gene-2.42 targets
